# Homologous recombination - Brucella suis 1330
KEGG pathway bsi03440
Organism: Brucella suis 1330 (Prokaryotes > Bacteria > Alphaproteobacteria > Brucella)
Derived from the reference map by orthology, which does not show that the pathway is active here.
Class: Genetic Information Processing > Replication and repair

Genes:
* recJ (BS1330_I1266): single-stranded-DNA-specific exonuclease RecJ [K07462; EC 3.1.-.-]
* BS1330_I1098: single-stranded DNA-binding protein family [K03111]
* recF (BS1330_I0003): recombination protein F [K03629]
* recO (BS1330_I0660): DNA repair protein RecO [K03584]
* recR (BS1330_I0032): recombination protein RecR [K06187]
* recA (BS1330_I1198): recombinase A [K03553]
* polA (BS1330_I0123): DNA polymerase I [K02335; EC 2.7.7.7]
* ruvA (BS1330_I1697): Holliday junction DNA helicase RuvA [K03550]
* ruvB (BS1330_I1696): Holliday junction DNA helicase RuvB [K03551; EC 5.6.2.4]
* ruvC (BS1330_I1698): Holliday junction resolvase [K01159; EC 3.1.21.10]
* recG (BS1330_II0576): ATP-dependent DNA helicase RecG [K03655; EC 5.6.2.4]
* dnaE (BS1330_I0821): DNA polymerase III subunit alpha [K02337; EC 2.7.7.7]
* dnaN (BS1330_I0002): DNA polymerase III subunit beta [K02338; EC 2.7.7.7]
* dnaX (BS1330_I0034): DNA polymerase III subunits gamma and tau [K02343; EC 2.7.7.7]
* holA (BS1330_I2051): DNA polymerase III subunit delta [K02340; EC 2.7.7.7]
* BS1330_I0989: DNA polymerase III subunit delta' [K02341; EC 2.7.7.7]
* dnaQ (BS1330_I2065): DNA polymerase III subunit epsilon [K02342; EC 2.7.7.7]
* BS1330_II0620: exonuclease, putative [K02342; EC 2.7.7.7]
* BS1330_II0998: DNA polymerase III subunit epsilon [K02342; EC 2.7.7.7]
* BS1330_I0686: DNA polymerase III subunit chi [K02339; EC 2.7.7.7]
* priA (BS1330_I1798): primosome assembly protein PriA [K04066; EC 5.6.2.4]
